L-arginine biosynthesis in Vibrio caribbeanicus ATCC BAA-2122

Class: Amino-acid biosynthesis. Proteins placed by automatic annotation (unreviewed entries).

Sub-pathway: L-ornithine from N(2)-acetyl-L-ornithine (linear)
Step 1 of 1: acetylornithine deacetylase (EC 3.5.1.16). Genes: argE (VIBC2010_03447, E3BIN5)
  N(2)-acetyl-L-ornithine + H2O = L-ornithine + acetate [RHEA:15941]

Sub-pathway: N(2)-acetyl-L-ornithine from L-glutamate
Step 1 of 4: amino-acid N-acetyltransferase (EC 2.3.1.1). Genes: argA (VIBC2010_11001, E3BMY6)
  L-glutamate + acetyl-CoA = N-acetyl-L-glutamate + CoA + H(+) [RHEA:24292]
Step 2 of 4: acetylglutamate kinase (EC 2.7.2.8). Genes: argB (VIBC2010_03457, E3BIN7)
  N-acetyl-L-glutamate + ATP = N-acetyl-L-glutamyl 5-phosphate + ADP [RHEA:14629]
Step 3 of 4: N-acetyl-gamma-glutamyl-phosphate reductase (EC 1.2.1.38). Genes: argC (VIBC2010_03452, E3BIN6)
  N-acetyl-L-glutamate 5-semialdehyde + phosphate + NADP(+) = N-acetyl-L-glutamyl 5-phosphate + NADPH + H(+) [RHEA:21588]
Step 4 of 4: acetylornithine transaminase (EC 2.6.1.11). Genes: argD (VIBC2010_19460, E3BP55)
  N(2)-acetyl-L-ornithine + 2-oxoglutarate = N-acetyl-L-glutamate 5-semialdehyde + L-glutamate [RHEA:18049]

Sub-pathway: carbamoyl phosphate from bicarbonate
Step 1 of 1: carbamoyl-phosphate synthase (glutamine-hydrolyzing) (EC 6.3.5.5). Genes: carA (VIBC2010_17679, E3BN72)
  hydrogencarbonate + L-glutamine + 2 ATP + H2O = carbamoyl phosphate + L-glutamate + 2 ADP + phosphate + 2 H(+) [RHEA:18633]
  L-glutamine + H2O = L-glutamate + NH4(+) [RHEA:15889]
Step 1 of 1: carbamoyl-phosphate synthase (glutamine-hydrolyzing) (EC 6.3.5.5); carbamoyl-phosphate synthase (ammonia) (EC 6.3.4.16). Genes: carB (VIBC2010_17674, E3BN71)
  hydrogencarbonate + L-glutamine + 2 ATP + H2O = carbamoyl phosphate + L-glutamate + 2 ADP + phosphate + 2 H(+) [RHEA:18633]
  hydrogencarbonate + NH4(+) + 2 ATP = carbamoyl phosphate + 2 ADP + phosphate + 2 H(+) [RHEA:18029]

Sub-pathway: L-arginine from L-ornithine and carbamoyl phosphate
Step 2 of 3: argininosuccinate synthase (EC 6.3.4.5). Genes: argG (VIBC2010_03462, E3BIN8)
  L-citrulline + L-aspartate + ATP = 2-(N(omega)-L-arginino)succinate + AMP + diphosphate + H(+) [RHEA:10932]
Step 3 of 3: argininosuccinate lyase (EC 4.3.2.1). Genes: argH (VIBC2010_03467, E3BIN9)
  2-(N(omega)-L-arginino)succinate = fumarate + L-arginine [RHEA:24020]

Not placed at a step:
Other members. Genes: VIBC2010_16144 (E3BEU3), argR (VIBC2010_15617, E3BNU9)
